Organism: Halorhodospira halophila SL1, genome GCF_000015585.1 (Gammaproteobacteria); 8 of 12 orthologous groups of one pathway present.

- MenF, Isochorismate synthase (COG1169; EC 5.4.4.2): HHAL_RS12575 (WP_244857314.1, 462 aa)
- MenD, 2-succinyl-5-enolpyruvyl-6-hydroxy-3-cyclohexene-1-carboxylate synthase (COG1165; EC 2.2.1.9): HHAL_RS05750 (WP_011813926.1, 557 aa)
- MenH, 2-succinyl-6-hydroxy-2,4-cyclohexadiene-1-carboxylate synthase (COG0596; EC 4.2.99.20): HHAL_RS04900 (WP_011813760.1, 233 aa), HHAL_RS05260 (WP_011813829.1, 264 aa), HHAL_RS05755 (WP_011813927.1, 256 aa), HHAL_RS05795 (WP_049751466.1, 339 aa), HHAL_RS08155 (WP_011814406.1, 303 aa)
- MenC, O-succinylbenzoate synthase (COG1441; EC 4.2.1.113): HHAL_RS12580 (WP_011813929.1, 333 aa)
- MenE/FadK, O-succinylbenzoic acid-CoA ligase (COG0318; EC 6.2.1.26): HHAL_RS00710 (WP_011812952.1, 533 aa), HHAL_RS05770 (WP_011813930.1, 459 aa), HHAL_RS09175 (WP_011814605.1, 394 aa), HHAL_RS11160 (WP_011814995.1, 577 aa), HHAL_RS13075 (WP_011814350.1, 529 aa)
- MenB, 1,4-dihydroxy-2-naphthoyl-CoA synthase (COG0447; EC 4.1.3.36): HHAL_RS05760 (WP_011813928.1, 283 aa)
- FadM, 1,4-dihydroxy-2-naphthoyl-CoA hydrolase (COG0824; EC 3.1.2.28): HHAL_RS07150 (WP_244857299.1, 142 aa)
- MenA, 1,4-dihydroxy-2-naphthoate polyprenyltransferase (COG1575; EC 2.5.1.74): HHAL_RS05970 (WP_242464216.1, 305 aa)
Not found in this genome: MqnA (COG1427), Add (COG1816), MtnN (COG0775), MqnD (COG2107)

Pathway or system: Menaquinone biosynthesis.
